Organism: Falsibacillus pallidus. Proteins placed by automatic annotation (unreviewed entries).

Sub-pathway: D-glyceraldehyde 3-phosphate and glycerone phosphate from D-tagatose 6-phosphate
Step 1 of 2: tagatose-6-phosphate kinase (EC 2.7.1.144). Genes: DFR59_104193 (A0A370GIF1)
  D-tagatofuranose 6-phosphate + ATP = D-tagatofuranose 1,6-bisphosphate + ADP + H(+) [RHEA:12420]

Pathway: D-tagatose 6-phosphate degradation (carbohydrate metabolism) in Falsibacillus pallidus.
